# Carbohydrate metabolism > starch metabolism > granule initiation

Organism: Carpinus fangiana
Source: MapMan bin assignment (PLAZA 5.0)

Carbohydrate metabolism > starch metabolism > granule initiation > initiation factor (PTST2) (1):
- Cfa009044

Carbohydrate metabolism > starch metabolism > granule initiation > initiation factor (MRC/PII1) (1):
Cfa013134

Carbohydrate metabolism > starch metabolism > granule initiation > initiation factor (MFP1) (1):
- Cfa002061

Identifier: 3.2.1
Parent bin: Carbohydrate metabolism > starch metabolism
Child terms with annotated genes: Carbohydrate metabolism > starch metabolism > granule initiation > initiation factor (PTST2) (1); Carbohydrate metabolism > starch metabolism > granule initiation > initiation factor (MRC/PII1) (1); Carbohydrate metabolism > starch metabolism > granule initiation > initiation factor (MFP1) (1)
